Oxidative phosphorylation - Aminipila butyrica
KEGG pathway abut00190
Organism: Aminipila butyrica (Prokaryotes > Bacteria > Clostridia > Aminipila)
Derived from the reference map by orthology, which does not show that the pathway is active here.
Class: Metabolism > Energy metabolism

## Reactions
* Ubiquinone + NADH + H+ => Ubiquinol + NAD+. Ubiquinone + NADH + H+ + 4 H+ <=> Ubiquinol + NAD+ + 4 H+ (R11945, EC 7.1.1.2). Catalysed by NADH-quinone oxidoreductase subunit F: Ami103574_11150.

## Other genes on the map
* Ami103574_12380: NAD(P)/FAD-dependent oxidoreductase [K03885; EC 1.6.5.9]
* Ami103574_15395: F0F1 ATP synthase subunit alpha [K02111; EC 7.1.2.2, 7.2.2.1]
* atpD (Ami103574_15385): F0F1 ATP synthase subunit beta [K02112; EC 7.1.2.2, 7.2.2.1]
* atpG (Ami103574_15390): ATP synthase F1 subunit gamma [K02115]
* atpH (Ami103574_15400): ATP synthase F1 subunit delta [K02113]
* Ami103574_15380: F0F1 ATP synthase subunit epsilon [K02114]
* atpB (Ami103574_15415): F0F1 ATP synthase subunit [K02108]
* atpF (Ami103574_15405): F0F1 ATP synthase subunit [K02109]
* atpE (Ami103574_15410): ATP synthase F0 subunit [K02110]

## Modules complete in this genome
* F-type ATPase, prokaryotes and chloroplasts (M00157)
